Phosphatidylglycerol biosynthesis in Faecalibacterium prausnitzii L2-6

Class: Phospholipid metabolism. Proteins placed by automatic annotation (unreviewed entries).

Sub-pathway: phosphatidylglycerol from CDP-diacylglycerol
Step 1 of 2: CDP-diacylglycerol--glycerol-3-phosphate 1-phosphatidyltransferase (EC 2.7.8.5). Genes: FP2_15090 (D4JY94)
  a CDP-1,2-diacyl-sn-glycerol + sn-glycerol 3-phosphate = a 1,2-diacyl-sn-glycero-3-phospho-(1'-sn-glycero-3'-phosphate) + CMP + H(+) [RHEA:12593]
